Organism: Thalassospira lohafexi. Proteins placed by automatic annotation (unreviewed entries).

Sub-pathway: ADP-L-glycero-beta-D-manno-heptose from D-glycero-beta-D-manno-heptose 7-phosphate
Step 3 of 4: D-glycero-beta-D-manno-heptose 1-phosphate adenylyltransferase (EC 2.7.7.70); D-glycero-beta-D-manno-heptose-7-phosphate kinase (EC 2.7.1.167). Genes: hldE (COO92_08075, A0A2N3L7T8)
  D-glycero-beta-D-manno-heptose 1-phosphate + ATP + H(+) = ADP-D-glycero-beta-D-manno-heptose + diphosphate [RHEA:27465]
  D-glycero-beta-D-manno-heptose 7-phosphate + ATP = D-glycero-beta-D-manno-heptose 1,7-bisphosphate + ADP + H(+) [RHEA:27473]
Step 4 of 4: ADP-glyceromanno-heptose 6-epimerase (EC 5.1.3.20). Genes: rfaD (COO92_01945, A0A2N3LBI1)
  ADP-D-glycero-beta-D-manno-heptose = ADP-L-glycero-beta-D-manno-heptose [RHEA:17577]

Pathway: ADP-L-glycero-beta-D-manno-heptose biosynthesis (nucleotide-sugar biosynthesis) in Thalassospira lohafexi.
